Gluconeogenesis in Parahoeflea olei

Class: Carbohydrate biosynthesis. Proteins placed by automatic annotation (unreviewed entries).

Member: glucose-6-phosphate isomerase (EC 5.3.1.9). Genes: pgi (AWJ14_20295, A0A1C1YSH3)
  alpha-D-glucose 6-phosphate = beta-D-fructose 6-phosphate [RHEA:11816]
Member: triose-phosphate isomerase (EC 5.3.1.1). Genes: tpiA (AWJ14_16590, A0A1C1YST1)
  D-glyceraldehyde 3-phosphate = dihydroxyacetone phosphate [RHEA:18585]
Member: phosphoenolpyruvate carboxykinase (ATP) (EC 4.1.1.49). Genes: pckA (AWJ14_15480, A0A1C1YUR8)
  oxaloacetate + ATP = phosphoenolpyruvate + ADP + CO2 [RHEA:18617]
Member: pyruvate carboxylase (EC 6.4.1.1). Genes: AWJ14_15870 (A0A1C1YXC0)
  hydrogencarbonate + pyruvate + ATP = oxaloacetate + ADP + phosphate + H(+) [RHEA:20844]
